Organism: Brassica napus
Source: MapMan bin assignment (PLAZA 5.0)

Demethylase (6):
A01p02650, A06p04050, A07p02980, C01p02940, C06p03750, C07p05090

Demethylase (4):
BNapus_Darmor_BZH_scaffold_188p00050, A05p00050, C09p02360, A09p02260

MapMan bin: RNA processing > RNA modification > mRNA methylation > N6-methyladenosine demethylation
Identifier: 16.5.8.3
Parent bin: RNA processing > RNA modification > mRNA methylation
Child terms with annotated genes: RNA processing > RNA modification > mRNA methylation > N6-methyladenosine demethylation > demethylase (ALKBH9) (6); RNA processing > RNA modification > mRNA methylation > N6-methyladenosine demethylation > demethylase (ALKBH10) (4)
